Organism: Desulfuribacillus alkaliarsenatis. Proteins placed by automatic annotation (unreviewed entries).

Member: N-acylneuraminate cytidylyltransferase (EC 2.7.7.43). Genes: BHF68_14045 (A0A1E5G3S2)
  an N-acylneuraminate + CTP = a CMP-N-acyl-beta-neuraminate + diphosphate [RHEA:11344]

Pathway: N-acetylneuraminate metabolism (amino-sugar metabolism) in Desulfuribacillus alkaliarsenatis.
